Cytokinins 7-N-glucoside biosynthesis

Organism: Lactuca sativa
Source: Plant Reactome R-LSA-1119292; GO: cytokinin biosynthetic process (GO:0009691)

Inferred computationally, by protein orthology, from the curated rice pathway; names of forms and residue numbers follow that pathway's proteins.

Part of: Hormone signaling, transport, and metabolism

Steps (the source gives no order):

Step 1. trans-zeatin+UDP-D-glucose->trans-zeatin-7-N-glucoside+UDP
Reaction: trans-zeatin + UDP-Glc → trans-zeatin-7-N-glucoside + UDP
Takes place in: cytosol
Where:
  UDP-Glc = UDP-alpha-D-glucose(2-)

Step 2. dihydrozeatin+UDP-D-glucose->dihydrozeatin-7-N-dihydrozeatin+UDP
Reaction: dihydrozeatin + UDP-Glc → dihydrozeatin-7-N-dihydrozeatin + UDP
Takes place in: cytosol

Step 3. isopentenyladenine+UDP-D-glucose->isopentenyladenine-7-N-glucoside+UDP
Reaction: isopentenyladenine + UDP-Glc → isopentenyladenine-7-N-glucoside + UDP
Takes place in: cytosol
Where:
  isopentenyladenine = N(6)-dimethylallyladenine

Step 4. benzyladenine+UDP-D-glucose->benzyladenine-7-N-glucoside+UDP
Reaction: benzyladenine + UDP-Glc → benzyladenine-7-N-glucoside + UDP
Takes place in: cytosol
Where:
  benzyladenine = N-benzyladenine

Step 5. kinetin+UDP-D-glucose->kinetin-7-N-glucoside+UDP
Reaction: kinetin + UDP-Glc → kinetin-7-N-glucoside + UDP
Takes place in: cytosol

Step 6. cis-zeatin+UDP-D-glucose->cis-zeatin-7-N-glucoside+UDP
Reaction: cis-zeatin + UDP-Glc → cis-zeatin-7-N-glucoside + UDP
Takes place in: cytosol
Catalyst: Homologues of UDP-glucoronosyl and UDP-glucosyl transferase domain containing protein (LOC_OS07G13770.1), hexosyltransferase activity (EC 2.4.1)
Where:
  Homologues of UDP-glucoronosyl and UDP-glucosyl transferase domain containing protein (LOC_OS07G13770.1) = any of gene-LSAT_5X168241, gene-LSAT_2X116861, gene-LSAT_2X119980, gene-LSAT_9X25060, gene-LSAT_9X25020, gene-LSAT_2X116801, gene-LSAT_2X116781, gene-LSAT_2X116741, gene-LSAT_2X119780, gene-LSAT_5X168261, gene-LSAT_9X40541, gene-LSAT_9X24940

Step 7. trans-zeatin-O-glucoside+UDP-D-glucose->trans-zeatin-O-glucoside-7-N-glucoside+UDP
Reaction: trans-zeatin-O-glucoside + UDP-Glc → trans-zeatin-O-glucoside-7-N-glucoside + UDP
Takes place in: cytosol

Participating genes (12): gene-LSAT_2X116741, gene-LSAT_2X116781, gene-LSAT_2X116801, gene-LSAT_2X116861, gene-LSAT_2X119780, gene-LSAT_2X119980, gene-LSAT_5X168241, gene-LSAT_5X168261, gene-LSAT_9X24940, gene-LSAT_9X25020, gene-LSAT_9X25060, gene-LSAT_9X40541